DTDP-L-rhamnose biosynthesis in Microlunatus phosphovorus NM-1

Class: Carbohydrate biosynthesis. Proteins placed by automatic annotation (unreviewed entries).

Other members. Genes: rmlC (MLP_22490, F5XEP7)
